Organism: Colwellia ponticola. Proteins placed by automatic annotation (unreviewed entries).

Member: D-alanine--D-alanine ligase (EC 6.3.2.4). Genes: ddl (FCS21_01855, A0A8H2JPW1)
  2 D-alanine + ATP = D-alanyl-D-alanine + ADP + phosphate + H(+) [RHEA:11224]
Member: UDP-N-acetylmuramate dehydrogenase (EC 1.3.1.98). Genes: murB (FCS21_02950, A0A8H2JQF6)
  UDP-N-acetyl-alpha-D-muramate + NADP(+) = UDP-N-acetyl-3-O-(1-carboxyvinyl)-alpha-D-glucosamine + NADPH + H(+) [RHEA:12248]
Member: glutamate racemase (EC 5.1.1.3). Genes: murI (FCS21_14870, A0A8H2JJ48)
  L-glutamate = D-glutamate [RHEA:12813]
Member: UDP-N-acetylmuramoyl-L-alanine--D-glutamate ligase (EC 6.3.2.9). Genes: murD (FCS21_01875, A0A8H2JPS2)
  UDP-N-acetyl-alpha-D-muramoyl-L-alanine + D-glutamate + ATP = UDP-N-acetyl-alpha-D-muramoyl-L-alanyl-D-glutamate + ADP + phosphate + H(+) [RHEA:16429]
Member: UDP-N-acetylglucosamine 1-carboxyvinyltransferase (EC 2.5.1.7). Genes: murA (FCS21_02195, A0A8H2JRF0)
  phosphoenolpyruvate + UDP-N-acetyl-alpha-D-glucosamine = UDP-N-acetyl-3-O-(1-carboxyvinyl)-alpha-D-glucosamine + phosphate [RHEA:18681]
Member: UDP-N-acetylmuramate--L-alanine ligase (EC 6.3.2.8). Genes: murC (FCS21_01860, A0A8H2JPL1)
  UDP-N-acetyl-alpha-D-muramate + L-alanine + ATP = UDP-N-acetyl-alpha-D-muramoyl-L-alanine + ADP + phosphate + H(+) [RHEA:23372]
Member: UDP-N-acetylmuramoyl-L-alanyl-D-glutamate--2,6-diaminopimelate ligase (EC 6.3.2.13). Genes: murE (FCS21_01890, A0A8H2PP84)
  UDP-N-acetyl-alpha-D-muramoyl-L-alanyl-D-glutamate + meso-2,6-diaminopimelate + ATP = UDP-N-acetyl-alpha-D-muramoyl-L-alanyl-gamma-D-glutamyl-meso-2,6-diaminopimelate + ADP + phosphate + H(+) [RHEA:23676]
Member: peptidoglycan glycosyltransferase (EC 2.4.99.28). Genes: FCS21_12115 (A0A8H2JN91), ftsW (FCS21_01870, A0A8H2JP07), mrcB (FCS21_00975, A0A8H2JQX9), rodA (FCS21_03805, A0A8H2PLF0)
  [GlcNAc-(1->4)-Mur2Ac(oyl-L-Ala-gamma-D-Glu-L-Lys-D-Ala-D-Ala)](n)-di-trans,octa-cis-undecaprenyl diphosphate + beta-D-GlcNAc-(1->4)-Mur2Ac(oyl-L-Ala-gamma-D-Glu-L-Lys-D-Ala-D-Ala)-di-trans,octa-cis-undecaprenyl diphosphate = [GlcNAc-(1->4)-Mur2Ac(oyl-L-Ala-gamma-D-Glu-L-Lys-D-Ala-D-Ala)](n+1)-di-trans,octa-cis-undecaprenyl diphosphate + di-trans,octa-cis-undecaprenyl diphosphate + H(+) [RHEA:23708]
Member: UDP-N-acetylmuramoyl-tripeptide--D-alanyl-D-alanine ligase (EC 6.3.2.10). Genes: murF (FCS21_01885, A0A8H2PLW1)
  D-alanyl-D-alanine + UDP-N-acetyl-alpha-D-muramoyl-L-alanyl-gamma-D-glutamyl-meso-2,6-diaminopimelate + ATP = UDP-N-acetyl-alpha-D-muramoyl-L-alanyl-gamma-D-glutamyl-meso-2,6-diaminopimeloyl-D-alanyl-D-alanine + ADP + phosphate + H(+) [RHEA:28374]
Member: phospho-N-acetylmuramoyl-pentapeptide-transferase (EC 2.7.8.13). Genes: mraY (FCS21_01880, A0A8H2PLC9)
  UDP-N-acetyl-alpha-D-muramoyl-L-alanyl-gamma-D-glutamyl-meso-2,6-diaminopimeloyl-D-alanyl-D-alanine + di-trans,octa-cis-undecaprenyl phosphate = di-trans,octa-cis-undecaprenyl diphospho-N-acetyl-alpha-D-muramoyl-L-alanyl-D-glutamyl-meso-2,6-diaminopimeloyl-D-alanyl-D-alanine + UMP [RHEA:28386]
Member: undecaprenyldiphospho-muramoylpentapeptide beta-N-acetylglucosaminyltransferase (EC 2.4.1.227). Genes: murG (FCS21_01865, A0A8H2JP33)
  di-trans,octa-cis-undecaprenyl diphospho-N-acetyl-alpha-D-muramoyl-L-alanyl-D-glutamyl-meso-2,6-diaminopimeloyl-D-alanyl-D-alanine + UDP-N-acetyl-alpha-D-glucosamine = di-trans,octa-cis-undecaprenyl diphospho-[N-acetyl-alpha-D-glucosaminyl-(1->4)]-N-acetyl-alpha-D-muramoyl-L-alanyl-D-glutamyl-meso-2,6-diaminopimeloyl-D-alanyl-D-alanine + UDP + H(+) [RHEA:31227]
Other members. Genes: murJ (FCS21_06415, A0A8H2JMJ0), FCS21_03795 (A0A8H2JN39), FCS21_00625 (A0A8H2JQB9), ftsI (FCS21_01895, A0A8H2PNF1), mrdA (FCS21_03810, A0A8H2PNP2)

Pathway: peptidoglycan biosynthesis (cell wall biogenesis) in Colwellia ponticola.
